Organism: Saccharum spontaneum
Source: MapMan bin assignment (PLAZA 5.0)

Genes assigned to this bin (3):
- Sspon.01G0004450-2C
- Sspon.02G0003540-1A
- Sspon.01G0004450-1A

MapMan bin: Protein homeostasis > ubiquitin-proteasome system > 26S proteasome > 20S core particle > alpha-type components > component alpha type-1
Identifier: 19.2.5.1.1.1
Parent bin: Protein homeostasis > ubiquitin-proteasome system > 26S proteasome > 20S core particle > alpha-type components
